L-tryptophan biosynthesis in Halopseudomonas laoshanensis

Class: Amino-acid biosynthesis. Proteins placed by automatic annotation (unreviewed entries).

Sub-pathway: L-tryptophan from chorismate
Step 1 of 5: anthranilate synthase (EC 4.1.3.27). Genes: trpE (DT594_10320, A0A7V7KVQ7)
  chorismate + L-glutamine = anthranilate + pyruvate + L-glutamate + H(+) [RHEA:21732]
Step 2 of 5: anthranilate phosphoribosyltransferase (EC 2.4.2.18). Genes: trpD (DT594_10310, A0A7V7GUR9)
  N-(5-phospho-beta-D-ribosyl)anthranilate + diphosphate = 5-phospho-alpha-D-ribose 1-diphosphate + anthranilate [RHEA:11768]
Step 3 of 5: phosphoribosylanthranilate isomerase (EC 5.3.1.24). Genes: trpF (DT594_04485, A0A7V7KYY7)
  N-(5-phospho-beta-D-ribosyl)anthranilate = 1-(2-carboxyphenylamino)-1-deoxy-D-ribulose 5-phosphate [RHEA:21540]
Step 4 of 5: indole-3-glycerol-phosphate synthase (EC 4.1.1.48). Genes: trpC (DT594_10305, A0A7V7GUN5)
  1-(2-carboxyphenylamino)-1-deoxy-D-ribulose 5-phosphate + H(+) = (1S,2R)-1-C-(indol-3-yl)glycerol 3-phosphate + CO2 + H2O [RHEA:23476]
Step 5 of 5: tryptophan synthase (EC 4.2.1.20). Genes: trpA (DT594_12240, A0A7V7GSU4), trpB (DT594_12245, A0A7V7KUV0), trpA (DT594_04495, A0A7V7KXE4), trpB (DT594_04490, A0A7V7KYB0)
  (1S,2R)-1-C-(indol-3-yl)glycerol 3-phosphate + L-serine = D-glyceraldehyde 3-phosphate + L-tryptophan + H2O [RHEA:10532]
